Gut microbiome atlas model msp_1367, a genome-scale metabolic model of unclassified Anaeroplasmataceae (metagenomic species pangenome msp_1367): subsystems with one or two reactions
The model file names no subsystems; reactions are grouped by the subsystem or pathway that their identifiers have in BiGG, VMH, KEGG or MetaCyc, so a group may be only a fragment of its pathway.

- H2O + PPi → 2 Phosphate + 2 H+ in the cytosol. Pyrophosphate phosphohydrolase (EC 3.6.1.1), no gene assigned.
Subsystem: (aminomethyl)phosphonate degradation

- ATP + Riboflavin → ADP + FMN in the cytosol. ATP:riboflavin 5'-phosphotransferase (EC 2.7.1.26), no gene assigned.
- ATP + FMN → PPi + FAD in the cytosol. ATP:FMN adenylyltransferase (EC 2.7.7.2), no gene assigned.
Subsystem: Riboflavin metabolism

- ATP + Pyridoxal → ADP + Pyridoxal phosphate in the cytosol. ATP:pyridoxal 5'-phosphotransferase (EC 2.7.1.35), no gene assigned.
Subsystem: Vitamin B6 metabolism

- H2O + Glucose-1-phosphate → Phosphate + D-Glucose + H+ in the cytosol. D-Glucose-1-phosphate phosphohydrolase (EC 3.1.3.10), no gene assigned.
Subsystem: glucose and glucose-1-phosphate degradation

- ATP + Pyruvate + H2CO3 ⇌ ADP + Phosphate + Oxaloacetate + H+ in the cytosol. Pyruvate:carbon-dioxide ligase (ADP-forming) (EC 6.4.1.1), no gene assigned.
- NAD + Isocitrate → NADH + CO2 + 2-Oxoglutarate in the cytosol. Isocitrate:NAD+ oxidoreductase (decarboxylating) (EC 1.1.1.41, 1.1.1.286), no gene assigned.
Subsystem: Citrate cycle (TCA cycle)

- L-Alanine ⇌ D-Alanine in the cytosol. L-Alanine racemase (EC 5.1.1.1), no gene assigned.
- ATP + 2 D-Alanine → ADP + Phosphate + H+ + Ala-Ala in the cytosol. D-AlanineD-Alanine ligase (ADP-forming) (EC 6.3.2.4), no gene assigned.
Subsystem: D-Alanine metabolism

- H2O + GSH ⇌ L-Glutamate + Cys-Gly in the cytosol. glutathione hydralase (periplasmic) (EC 2.3.2.2, 3.4.11.4), no gene assigned.
- H2O + Cys-Gly ⇌ Glycine + L-Cysteine in the cytosol. membrane alanyl aminopeptidase (EC 3.4.11.2, 3.4.11.1, 3.4.11.23, 3.4.13.3), no gene assigned.
Subsystem: Glutathione metabolism

- H2O + 3-phosphoadenylylsulfate → Phosphate + H+ + APS in the cytosol. 3'-Phospho-5'-adenylyl sulfate 3'(2')-phosphohydrolase (EC 3.1.3.7), no gene assigned.
- H2O + O2 + Sulfite → H2O2 + Sulfate + H+ in the cytosol. Sulfite:oxygen oxidoreductase (EC 1.8.3.1), no gene assigned.
Subsystem: Sulfur metabolism

- ATP + D-fructose-6-phosphate → ADP + D-fructose-1,6-bisphosphate in the cytosol. ATP:D-fructose-6-phosphate 1-phosphotransferase (EC 2.7.1.11), no gene assigned.
- D-fructose-1,6-bisphosphate ⇌ Glycerone-phosphate + Glyceraldehyde3-phosphate in the cytosol. D-Fructose-1,6-bisphosphate D-glyceraldehyde-3-phosphate-lyase (EC 4.1.2.13), no gene assigned.
Subsystem: Methane metabolism

- D-Glucose + D-Fructose → Gluconolactone + Sorbitol in the cytosol. D-Glucose:D-fructose oxidoreductase (EC 1.1.99.28), no gene assigned.
Subsystem: sorbitol biosynthesis II

- Acrylyl-CoA + FADH2 → FAD + Propionyl-CoA in the cytosol. Propanoyl-CoA:(acceptor) 2,3-oxidoreductase (EC 1.3.99.3), no gene assigned.
Subsystem: beta-Alanine metabolism

- D-fructose-6-phosphate + Glyceraldehyde3-phosphate ⇌ D-Xylulose5-phosphate + D-Erythrose4-phosphate in the cytosol. D-Fructose 6-phosphate:D-glyceraldehyde-3-phosphate glycolaldehyde (EC 2.2.1.1), no gene assigned.
- Sedoheptulose 1,7-bisphosphate ⇌ Glycerone-phosphate + D-Erythrose4-phosphate in the cytosol. Sedoheptulose 1,7-bisphosphate D-glyceraldehyde-3-phosphate-lyase (EC 4.1.2.13), no gene assigned.
Subsystem: Carbon fixation in photosynthetic organisms

- PPi + Biotinyl-5-AMP → ATP + H+ + BIOT in the cytosol. Biotin:CoA ligase (AMP-forming) (EC 6.2.1.11, 6.3.4.9, 6.3.4.10, 6.3.4.11, 6.3.4.15), no gene assigned.
- Biotinyl-5-AMP + Apo-[carboxylase] → AMP + Holo-[carboxylase] in the cytosol. Biotinyl-5'-AMP:apo-[carboxylase] ligase (AMP-forming) (EC 6.3.4.9, 6.3.4.10, 6.3.4.11, 6.3.4.15), no gene assigned.
Subsystem: Biotin metabolism

- ADP + Carbamoylphosphate → ATP + H+ + Carbamate in the cytosol. ATP:carbamate phosphotransferase (EC 2.7.2.2), no gene assigned.
Subsystem: Nitrogen metabolism

- Glycerone-phosphate + 3-Oxopropanoate → DKHP in the cytosol. 5-Dehydro-2-deoxy-D-glyconate-6-phosphate (EC 4.1.2.29, 4.1.2.13), no gene assigned.
- 2-Inosose → H2O + DKDI in the cytosol. 2,4,6/3,5-Pentahydroxycyclohexanone hydro-lyase (EC 4.2.1.44), no gene assigned.
Subsystem: Inositol phosphate metabolism

- NADH + H+ + 5-Dehydrogluconate → NAD + GLCN in the cytosol. D-Gluconate:NAD+ 5-oxidoreductase (EC 1.1.1.69), no gene assigned.
- NADPH + H+ + 5-Dehydrogluconate → NADP + GLCN in the cytosol. D-Gluconate:NADP+ 5-oxidoreductase (EC 1.1.1.69), no gene assigned.
Subsystem: L-idonate degradation

- ATP + Sedoheptulose7-phosphate → ADP + Sedoheptulose 1,7-bisphosphate in the cytosol. ATP:Sedoheptulose 7-phosphate 1-phosphotransferase (EC 2.7.1.11), no gene assigned.
Subsystem: sedoheptulose bisphosphate bypass

- L-Glutamate + 5-Formiminotetrahydrofolate ⇌ Tetrahydrofolate + N-Formimino-L-glutamate in the cytosol. 5-Formiminotetrahydrofolate:L-glutamate N-formiminotransferase (EC 2.1.2.5), no gene assigned.
- H2O + Phosphoribosyl-AMP ⇌ phosphoribosylformiminoaicar-phosphate in the cytosol. 1-(5-phospho-D-ribosyl)-AMP 1,6-hydrolase (EC 3.5.4.19), no gene assigned.
Subsystem: Histidine metabolism

- Pyruvate + L-Aspartate4-semialdehyde → 2 H2O + H+ + Dihydrodipicolinate in the cytosol. L-Aspartate-4-semialdehyde hydro-lyase (adding pyruvate and (EC 4.2.1.52), no gene assigned.
Subsystem: L-lysine biosynthesis I

- Succinyl-CoA + Itaconate ⇌ Succinate + Itaconyl-CoA in the cytosol. Succinyl-CoA:citramalate CoA-transferase (EC 2.8.3.7), no gene assigned.
Subsystem: C5-Branched dibasic acid metabolism

- H2O + (R)-Amygdalin → D-Glucose + (R)-Prunasin in the cytosol. amygdalin beta-glucosidase (EC 3.2.1.117), no gene assigned.
- H2O + (R)-Prunasin → D-Glucose + Mandelonitrile in the cytosol. (R)-Prunasin beta-D-glucohydrolase (EC 3.2.1.118), no gene assigned.
Subsystem: Cyanoamino acid metabolism

- ATP + CoA + H+ + 4-Hydroxyphenylacetate → PPi + AMP + 4-Hydroxyphenylacetyl-CoA in the cytosol. 4-Hydroxyphenylacetate:CoA ligase (AMP-forming) (EC 6.2.1.30, 6.2.1.-), no gene assigned.
- NADH + H+ + 3,4-Dihydroxymandelaldehyde → NAD + 3,4-Dihydroxyphenylethyleneglycol in the cytosol. 3,4-Dihydroxyphenylethyleneglycol:NAD+ oxidoreductase (EC 1.1.1.1), no gene assigned.
Subsystem: Tyrosine metabolism

- H2O + 4-Nitrophenyl phosphate → Phosphate + H+ + PNP in the cytosol. 4-Nitrophenyl phosphate phosphohydrolase (EC 3.1.3.1, 3.1.3.2, 3.1.3.41), no gene assigned.
Subsystem: Aminobenzoate degradation

- Glycine + 4-Trimethylammoniobutanal ⇌ 3-Hydroxy-N6,N6,N6-trimethyl-L-lysine in the cytosol. 5,10-Methylenetetrahydrofolate:glycine hydroxymethyltransferase (EC 2.1.2.1, 4.1.2.-), no gene assigned.
Subsystem: Lysine degradation

- O-Acetyl-L-serine + Selenide ⇌ Acetate + H+ + Selenocysteine in the cytosol. O3-Acetyl-L-serine acetate-lyase (adding hydrogen sulfide) (EC 2.5.1.47), no gene assigned.
Subsystem: superpathway of seleno-compound metabolism

- H2O + 2-Oxepanone → H+ + 6-Hydroxyhexanoate in the cytosol. epsilon-Caprolactone lactonohydrolase (EC 3.1.1.17), no gene assigned.
- FADH2 + 5-Carboxy-2-pentenoyl-CoA → FAD + Adipyl-CoA in the cytosol. dicarboxylate acyl-coa dehydrogenase (c6:0) (EC 1.3.99.-), no gene assigned.
Subsystem: Caprolactam degradation

- FADH2 + Dimethylacryloyl-CoA → FAD + Isovaleryl-CoA in the cytosol. 3-Methylbutanoyl-CoA:(acceptor) 2,3-oxidoreductase (EC 1.3.99.3, 1.3.99.10), no gene assigned.
Subsystem: Valine, leucine and isoleucine degradation

- H2O + NADP + 2,4-Diaminopentanoate ⇌ NADPH + NH3 + H+ + 2-Amino-4-oxopentanoate in the cytosol. D-threo-2,4-diaminopentanoate:NADP+ oxidoreductase(phosphorylating) (EC 1.2.1.12, 1.4.1.12), no gene assigned.
Subsystem: D-Arginine and D-ornithine metabolism

- H2O + 3-Ketolactose → beta-D-Glucose + 3-Keto-beta-D-galactose in the cytosol. 3-Ketolactose galactohydrolase (EC 3.2.1.23), no gene assigned.
Subsystem: lactose degradation II

- H2O + beta-D-Glucosyl-2-coumarinate → D-Glucose + 2-Coumarinate in the cytosol. beta-D-Glucosyl-2-coumarinate glucohydrolase (EC 3.2.1.21), no gene assigned.
- S-Adenosyl-L-methionine + 5-Hydroxyferuloyl-CoA ⇌ S-Adenosyl-homocysteine + H+ + Sinapoyl-CoA in the cytosol. S-adenosyl-L-methionine:caffeoyl-CoA 3-O-methyltransferase (EC 2.1.1.104), no gene assigned.
Subsystem: Phenylpropanoid biosynthesis

- D-Mannonate → H2O + 2-keto-3-deoxygluconate in the cytosol. D-mannonate hydro-lyase (EC 4.2.1.8), no gene assigned.
- H2O + Glucuronide → Alcohol + Glucuronate in the cytosol. beta-D-Glucuronoside glucuronosohydrolase (EC 3.2.1.31), no gene assigned.
Subsystem: Pentose and glucuronate interconversions

- ribose-5-phosphate + Aminofructose 6-phosphate → Sedoheptulose7-phosphate + Iminoerythrose 4-phosphate in the cytosol. sedoheptulose-7-phosphate:D-glyceraldehyde-3-phosphate (EC 2.2.1.1), no gene assigned.
- NADH + H+ + UDP-3-ketoglucose → NAD + UDP-glucose in the cytosol. rxn04447, no gene assigned.
Subsystem: Biosynthesis of ansamycins

- Acetate + Quinol → H2O + 4-Hydroxyphenylacetate in the cytosol. aryl-ester hydrolase (EC 3.1.1.2), no gene assigned.
Subsystem: Bisphenol degradation

- NADH + H+ + 1-Naphthaldehyde → NAD + 1-Naphthalenemethanol in the cytosol. alcohol:NAD+ oxidoreductase (EC 1.1.1.1), no gene assigned.
- NADH + H+ + 2-Naphthaldehyde → NAD + (2-Naphthyl)methanol in the cytosol. alcohol:NAD+ oxidoreductase (EC 1.1.1.1), no gene assigned.
Subsystem: Naphthalene degradation

- ATP + CoA + H+ + Myristic acid → PPi + AMP + Myristoyl-CoA in the cytosol. fatty-acid--CoA ligase (tetradecanoate) (EC 6.2.1.3), no gene assigned.
Subsystem: long-chain fatty acid activation

- GDP-mannose + Dolichyl phosphate ⇌ GDP + Dolichyl phosphate D-mannose in the cytosol. GDPmannose:dolichyl-phosphate O-beta-D-mannosyltransferase (EC 2.4.1.83), no gene assigned.
Subsystem: N-Glycan biosynthesis

- NADPH + H+ + O-Alkylglycerone phosphate → NADP + 1-Alkyl-sn-glycero-3-phosphate in the cytosol. rxn06663 (EC 1.1.1.101), no gene assigned.
Subsystem: Ether lipid metabolism

- H2O + GM2 → N-Acetyl-D-chondrosamine + GM3 in the cytosol. N-Acetyl-D-galactosaminyl-(N-acetylneuraminyl)-D-galactosyl-D- (EC 3.2.1.52), no gene assigned.
Subsystem: Glycosphingolipid biosynthesis - ganglio series

- 2 ATP + NH3 + H2CO3 → 2 ADP + Phosphate + H+ + Carbamoylphosphate in the cytosol. rxn07456 (EC 6.3.5.5), no gene assigned.
Subsystem: UREA CYCLE

- H2O + Ala-Ala ⇌ 2 D-Alanine in the cytosol. D-Ala-D-Ala dipeptidase (EC 3.4.13.22, 3.4.17.14), no gene assigned.
Subsystem: vancomycin resistance I

- NADPH + H+ + 3-Oxostearoyl-CoA → NADP + 3-Hydroxystearoyl-CoA in the cytosol. rxn07573 (EC 1.1.1.-), no gene assigned.
Subsystem: Biosynthesis of unsaturated fatty acids

- H2O + Palmitoyl-ACP → H+ + Palmitate + ACP in the cytosol. fatty-acyl-ACP hydrolase (EC 3.1.2.14), no gene assigned.
Subsystem: superpathway of fatty acid biosynthesis II (plant)

- Acetyl-CoA + Spermidine → CoA + H+ + N1-Acetylspermidine in the cytosol. Spermidine acetyltransferase (EC 2.3.1.57), no gene assigned.
Subsystem: spermine and spermidine degradation I

- Glycerol-3-phosphate + strcoa → CoA + 1-octadecanoyl-sn-glycerol 3-phosphate in the cytosol. stearoyl-glycerol-3-phosphate O-acyltransferase (EC 2.3.1.15), no gene assigned.
Subsystem: superpathway of phospholipid biosynthesis I (bacteria)

- H2O + Luteolin 7-O-[beta-D-glucuronosyl-(1->2)-beta-D-glucuronide]-4'-O-beta-D- glucuronide → Glucuronate + Luteolin 7-O-beta-D-diglucuronide in the cytosol. beta-D-glucuronoside glucuronosohydrolase (EC 3.2.1.31), no gene assigned.
Subsystem: Flavone and flavonol biosynthesis

- 3 NADPH + 3 H+ + Selenite → 3 H2O + 3 NADP + Selenide in the cytosol. Hydrogen selenide:NADP+ oxidoreductase (EC 1.8.1.-), no gene assigned.
Subsystem: Selenocompound metabolism

- 4 O2 + 2 3-Hydroxyanthranilate → 2 H2O2 + 2 O2- + Cinnavalininate in the cytosol. Hydorogen-peroxide:hydrogen-peroxide oxidoreductase (EC 1.11.1.6), no gene assigned.
Subsystem: Tryptophan metabolism

- H2O + Monoethylglycinexylidide ⇌ H+ + 2,6-DMA + N-Ethylglycine in the cytosol. Monoethylglycinexylidide amidohydrolase (EC 3.1.1.1), no gene assigned.
Subsystem: Drug metabolism - cytochrome P450

- NAD + trans-3-Chloro-2-propene-1-ol ⇌ NADH + H+ + 3-Chloroallyl aldehyde in the cytosol. trans-3-Chloro-2-propene-1-ol:NAD+ oxidoreductase (EC 1.1.1.1), no gene assigned.
- NAD + cis-3-Chloro-2-propene-1-ol ⇌ NADH + H+ + cis-3-Chloroallyl aldehyde in the cytosol. cis-3-Chloro-2-propene-1-ol:NAD+ oxidoreductase (EC 1.1.1.1), no gene assigned.
Subsystem: Chloroalkane and chloroalkene degradation

- NADP + L-Sorbosonate ⇌ NADPH + H+ + 2,5-diketo-D-gluconate in the cytosol. 2-dehydro-L-idonate:NADP+ 5-oxidoreductase (EC 1.1.1.274), no gene assigned.
Subsystem: ketogluconate metabolism

- H2O + (4S,7R)-4-Isopropenyl-7-methyl-2-oxo-oxepanone → (3S)-6-Hydroxy-3-isopropenyl-heptanoate in the cytosol. 4-isopropenyl-7-methyloxepan-2-one lactonohydrolase (EC 3.1.1.83), no gene assigned.
Subsystem: Limonene and pinene degradation

- ADP [cytosol] + Phosphate [cytosol] + 4 H+ [extracellularC] → H2O [cytosol] + ATP [cytosol] + 3 H+ [cytosol]. ATP synthase (four protons for one ATP) (periplasm) (EC 3.6.3.14, 7.1.2.2), no gene assigned.
Subsystem: ATP biosynthesis

- ADP + Phosphate + Isovaleryl-CoA → ATP + CoA + Isovaleric acid in the cytosol. 4-Methyl-2-oxopentanoate:NAD+ oxidoreductase (EC 1.2.1.25), no gene assigned.
Subsystem: L-leucine degradation I